A KEGG organism pathway
Organism: Pusillimonas sp. T7-7 (Prokaryotes > Bacteria > Betaproteobacteria > Pusillimonas)
Genes are placed on KEGG's reference pathway by orthology. The organism may not use every step.
Only part of this genome's gene assignments is listed here.

Reactions:
* D-erythro-3-Methylmalate <=> 2-Oxobutanoate. 2-Oxobutanoate + CO2 + NADH + H+ <=> D-erythro-3-Methylmalate + NAD+ (R00994, EC 1.1.1.85). Catalysed by 3-isopropylmalate dehydrogenase: PT7_1289.
* Pyruvate => Parapyruvate. Parapyruvate <=> 2 Pyruvate (R00008, EC 4.1.3.17). Catalysed by 4-hydroxy-4-methyl-2-oxoglutarate aldolase: PT7_3203.
* Pyruvate => (S)-2-Acetolactate. (S)-2-Acetolactate + CO2 <=> 2 Pyruvate (R00226, EC 2.2.1.6). Catalysed by acetolactate synthase I/II/III large subunit: PT7_1599, PT7_1613, PT7_1894, PT7_2038, PT7_2540, PT7_2701, PT7_3015, PT7_3601; acetolactate synthase I/III small subunit: PT7_1893.
* Itaconate <=> Itaconyl-CoA. ATP + Itaconate + CoA <=> ADP + Orthophosphate + Itaconyl-CoA (R02404, EC 6.2.1.5). Catalysed by succinyl-CoA synthetase alpha subunit: PT7_1346; succinyl-CoA synthetase beta subunit: PT7_1347.
* Itaconyl-CoA <=> Itaconate. Succinyl-CoA + Itaconate <=> Succinate + Itaconyl-CoA (R02407, EC 2.8.3.-). Catalysed by itaconate CoA-transferase: PT7_0056.
* (3S)-Citramalyl-CoA <=> Pyruvate. (3S)-Citramalyl-CoA <=> Acetyl-CoA + Pyruvate (R00237, EC 4.1.3.25). Catalysed by (S)-citramalyl-CoA lyase: PT7_0057.
* (3S)-Citramalyl-CoA <=> Itaconyl-CoA. (3S)-Citramalyl-CoA <=> Itaconyl-CoA + H2O (R02491, EC 4.2.1.56). Catalysed by itaconyl-CoA hydratase / mesaconyl-C4 CoA hydratase: PT7_0055.
* (S)-2-Methylmalate <=> (3S)-Citramalyl-CoA. Succinyl-CoA + (S)-2-Methylmalate <=> Succinate + (3S)-Citramalyl-CoA (R03154, EC 2.8.3.22). Catalysed by itaconate CoA-transferase: PT7_0056.

This pathway is C5-Branched dibasic acid metabolism - Pusillimonas sp. T7-7.
KEGG pathway put00660
Class: Metabolism > Carbohydrate metabolism
